Pathway: Amino sugar and nucleotide sugar metabolism - Moraxella bovis
KEGG pathway mboi00520
Organism: Moraxella bovis (Prokaryotes > Bacteria > other Gammaproteobacteria > Moraxella)
Projected from a reference pathway through KEGG orthologs, so not all of it need apply to this organism.
Class: Metabolism > Glycan biosynthesis and metabolism

UDP-MurNAc biosynthesis, Fru-6P => UDP-MurNAc (module M00995, complete in this genome):
1. D-Fructose 6-phosphate => D-Glucosamine 6-phosphate. L-Glutamine + D-Fructose 6-phosphate <=> L-Glutamate + D-Glucosamine 6-phosphate (R00768, EC 2.6.1.16). Catalysed by glutamine---fructose-6-phosphate transaminase (isomerizing): glmS (DQF64_01620).
2. D-Glucosamine 6-phosphate <=> alpha-D-Glucosamine 1-phosphate. alpha-D-Glucosamine 1-phosphate <=> D-Glucosamine 6-phosphate (R02060, EC 5.4.2.10). Catalysed by phosphoglucosamine mutase: DQF64_05050.
3. alpha-D-Glucosamine 1-phosphate => N-Acetyl-alpha-D-glucosamine 1-phosphate. Acetyl-CoA + alpha-D-Glucosamine 1-phosphate <=> CoA + N-Acetyl-alpha-D-glucosamine 1-phosphate (R05332, EC 2.3.1.157). Catalysed by bifunctional UDP-N-acetylglucosamine pyrophosphorylase / glucosamine-1-phosphate N-acetyltransferase: glmU (DQF64_03370).
4. N-Acetyl-alpha-D-glucosamine 1-phosphate => UDP-N-acetyl-alpha-D-glucosamine. UTP + N-Acetyl-alpha-D-glucosamine 1-phosphate <=> Diphosphate + UDP-N-acetyl-alpha-D-glucosamine (R00416, EC 2.7.7.23). Catalysed by bifunctional UDP-N-acetylglucosamine pyrophosphorylase / glucosamine-1-phosphate N-acetyltransferase: glmU.
5. UDP-N-acetyl-alpha-D-glucosamine => UDP-N-acetyl-3-(1-carboxyvinyl)-D-glucosamine. Phosphoenolpyruvate + UDP-N-acetyl-alpha-D-glucosamine <=> UDP-N-acetyl-3-(1-carboxyvinyl)-D-glucosamine + Orthophosphate (R00660, EC 2.5.1.7). Catalysed by UDP-N-acetylglucosamine 1-carboxyvinyltransferase: murA (DQF64_12075).
6. UDP-N-acetyl-3-(1-carboxyvinyl)-D-glucosamine => UDP-N-acetylmuramate. UDP-N-acetylmuramate + NAD+ <=> UDP-N-acetyl-3-(1-carboxyvinyl)-D-glucosamine + NADH + H+ (R03191, EC 1.3.1.98). Catalysed by UDP-N-acetylmuramate dehydrogenase: DQF64_03560. Alternatively: UDP-N-acetylmuramate + NADP+ <=> UDP-N-acetyl-3-(1-carboxyvinyl)-D-glucosamine + NADPH + H+ (R03192, EC 1.3.1.98). Catalysed by UDP-N-acetylmuramate dehydrogenase: DQF64_03560.

UDP-MurNAc biosynthesis, anhMurNAc => UDP-MurNAc (module M00996, complete in this genome):
1. 1,6-Anhydro-N-acetyl-beta-muramate => N-Acetylmuramic acid 6-phosphate. ATP + 1,6-Anhydro-N-acetyl-beta-muramate + H2O <=> ADP + N-Acetylmuramic acid 6-phosphate (R12755, EC 2.7.1.170). Catalysed by anhydro-N-acetylmuramic acid kinase: DQF64_11820.
2. N-Acetylmuramic acid 6-phosphate => N-Acetylmuramate. N-Acetylmuramic acid 6-phosphate + H2O <=> N-Acetylmuramate + Orthophosphate (R11785, EC 3.1.3.105). Catalysed by N-acetyl-D-muramate 6-phosphate phosphatase: DQF64_00440.
3. N-Acetylmuramate => N-Acetylmuramic acid alpha-1-phosphate. N-Acetylmuramate + ATP <=> N-Acetylmuramic acid alpha-1-phosphate + ADP (R11024, EC 2.7.1.221). Catalysed by N-acetylmuramate 1-kinase: DQF64_09625.
4. N-Acetylmuramic acid alpha-1-phosphate => UDP-N-acetylmuramate. N-Acetylmuramic acid alpha-1-phosphate + UTP <=> UDP-N-acetylmuramate + Diphosphate (R11025, EC 2.7.7.99). Catalysed by N-acetyl-alpha-D-muramate 1-phosphate uridylyltransferase: DQF64_09620.

Further reactions:
  D-Glucose 1-phosphate <=> UDP-glucose. UTP + D-Glucose 1-phosphate <=> Diphosphate + UDP-glucose (R00289, EC 2.7.7.9). Catalysed by UTP--glucose-1-phosphate uridylyltransferase: DQF64_00710.
  UDP-glucose => UDP-glucuronate. UDP-glucose + H2O + 2 NAD+ <=> UDP-glucuronate + 2 NADH + 2 H+ (R00286, EC 1.1.1.22). Catalysed by UDPglucose 6-dehydrogenase: DQF64_00720.
  D-Mannose 6-phosphate <=> D-Mannose 1-phosphate (R01818, EC 5.4.2.8). Catalysed by phosphomannomutase: DQF64_00295.
  UDP-glucose <=> UDP-alpha-D-galactose (R00291, EC 5.1.3.2). Catalysed by UDP-glucose 4-epimerase: galE (DQF64_00725).
  N-Acetyl-D-glucosamine => N-Acetyl-alpha-D-glucosamine 1-phosphate. N-Acetyl-D-glucosamine + ATP <=> N-Acetyl-alpha-D-glucosamine 1-phosphate + ADP (R08968, EC 2.7.1.162, 2.7.1.-). Catalysed by N-acetylmuramate 1-kinase: DQF64_09625.
  Chitobiose => N-Acetyl-D-glucosamine. Chitobiose + H2O <=> 2 N-Acetyl-D-glucosamine (R00022, EC 3.2.1.52). Catalysed by beta-N-acetylhexosaminidase: DQF64_08675.
  alpha-D-Glucose 6-phosphate <=> beta-D-Fructose 6-phosphate (R02740, EC 5.3.1.9). Catalysed by glucose-6-phosphate isomerase: DQF64_00715.
  alpha-D-Glucose 6-phosphate <=> D-Fructose 6-phosphate (R13199, EC 5.3.1.9). Catalysed by glucose-6-phosphate isomerase: DQF64_00715.

Other genes on the map:
  neuC (DQF64_00680): UDP-N-acetylglucosamine 2-epimerase (hydrolyzing) [K08068; EC 3.2.1.183]
  neuB (DQF64_00690): N-acetylneuraminate synthase [K01654; EC 2.5.1.56]
  DQF64_00685: acylneuraminate cytidylyltransferase family protein [K00983; EC 2.7.7.43]

Modules complete in this genome:
  UDP-GlcNAc biosynthesis, prokaryotes, Fru-6P => UDP-GlcNAc (M00909)
  UDP-MurNAc biosynthesis, Fru-6P => UDP-MurNAc (M00995)
  UDP-MurNAc biosynthesis, anhMurNAc => UDP-MurNAc (M00996)
